Organism: Nocardioides exalbidus. Proteins placed by automatic annotation (unreviewed entries).

Sub-pathway: AMP from ADP
Step 1 of 1: adenylate kinase (EC 2.7.4.3). Genes: adk (SAMN04489844_2363, A0A1H4STD9)
  AMP + ATP = 2 ADP [RHEA:12973]

Sub-pathway: AMP from adenine
Step 1 of 1: adenine phosphoribosyltransferase (EC 2.4.2.7). Genes: apt (SAMN04489844_4085, A0A1H4ZCY9)
  AMP + diphosphate = 5-phospho-alpha-D-ribose 1-diphosphate + adenine [RHEA:16609]

Pathway: AMP biosynthesis via salvage pathway (purine metabolism) in Nocardioides exalbidus.
